coumarin biosynthesis (via 2-coumarate)

Organism: Oryza nivara
Source: OnivaraCyc enzyme list, placed on PMN pathways by enzyme name (computationally predicted pathway/genome database)

Identifier: PWY-5176
Pathway class: Coumarins Biosynthesis
Linked pathways: trans-cinnamate -> phenylpropanoid biosynthesis, initial reactions
Evidence in the reference record: experimental
References: PMID 15579073, 16472213, 15579072, 4153528, 13917373, 16661155, 14458750, 13753452, 5921806, 16656000, 5836500, 16662108, 13673026

Summary (from the reference record of this pathway):
ARACYC The presence of this pathway in Arabidopsis has been inferred based on the observation of o- and p-coumarate in Arabidopsis metabolite profilies (Sumner, personal communication). METACYC General background: A widespread group of phenolics in plants termed coumarins constitute lactones of phenylpropanoids with a 2H-benzopyran-2-one nucleus. At least 1000 natural occurring coumarins, among them about 300 simple coumarins have been found in many families of higher plants with an especially high number of structural variations encountered in the Apiaceae. The biosynthesis of the simplest member described in this pathway, i.e. coumarin represents both the specific compound and serves as an eponym of the entire compound class. Coumarin belongs to the most common coumarins in plants. The numerous pharmacological and physiological effects of coumarin and its more complex derivatives such as the furanocoumarins and prenylated coumarins have drawn significant interest of researchers across different scientific areas. Coumarins are known to exhibit anti-inflammatory as well as antioxidant activities and often serve as model compounds for synthetic drugs [PMID 15579073] [PMID 16472213]. Moreover, extensive research into their pharmacological and therapeutic properties for many years has resulted in the acknowledgment of their therapeutic role in the treatment of cancer [PMID 15579072]. About the pathway: In contrast to most of the coumarins, which are biosynthesized through 4-coumaric acid and umbelliferone, the formation of coumarin occurs via 2-coumaric acid [PMID 4153528]. In general phenylalanine and trans-cinnamic acid are considered the precursor for the coumarin biosynthesis but Stoker [PMID 13917373] also reported the formation of coumarin from cis-cinnamic acid. Although free coumarin is found in small amounts in plants their β-glucoside(s) is the predominant accumulating compound. The corresponding glucosyltransferase has been partially purified from and characterized in Melilotus alba [PMID 16661155]. Interestingly, the formed trans-2-coumarate β-D-glucoside was not accepted as substrate for the subsequent β-glucosidase reaction. The enzyme only catalyzed the cis-isomer, i.e. coumarinic acid β-D-glucoside (also referred to as bound coumarin - [PMID 14458750]) forming coumarinate [PMID 13753452]. The way the isomerization occurs is not entirely resolved. While there is strong evidence that the trans-cis isomerization occurs spontaneously by means of UV-light [PMID 5921806] [PMID 16656000] the existence of a light-induced isomerase enzyme system has not been ruled out. Stoker [PMID 5836500] presented evidence for the involvement of an isomerase system in this process and found that plants kept in daylight or in the dark did not significantly differ with regard to the amount of coumarin. The last step of the pathway is the spontaneous lactonization of coumarinate forming coumarin. The typical 'hay' smell of coumarin is only found when plants are wounded. It has been established that the glucosylated coumarins accumulate in the vacuole while the β-glucosidase is located to the extraplasmatic space [PMID 16662108]. Hence, the physical contact of the enzyme and its substrate (coumarin glucosides) only occurs after the breakup of the cell and its organelles. Coumarin itself is not a dead end product but is rather readily further metabolized [PMID 13673026].

Reactions in order:
1. H+ + trans-cinnamate + dioxygen + NADPH => H2O + NADP+ + 2-coumarate (EC 1.14.13.14; TRANS-CINNAMATE-2-MONOOXYGENASE-RXN)
   no enzyme is linked to this step in the database
2. UDP-α-D-glucose + 2-coumarate => H+ + trans-β-D-glucosyl-2-hydroxycinnamate + UDP (EC 2.4.1.114; 2.4.1.114-RXN)
   enzyme: o-coumarate glucosyltransferase, encoded by ONIVA05G22460, ONIVA01G27040, ONIVA01G27080, ONIVA01G24800
3. trans-β-D-glucosyl-2-hydroxycinnamate => cis-β-D-glucosyl-2-hydroxycinnamate (EC 5.2.1; RXN-8035)
   no enzyme is linked to this step in the database
4. cis-β-D-glucosyl-2-hydroxycinnamate + H2O => coumarinate + D-glucopyranose (EC 3.2.1.21; RXN-8036)
   no enzyme is linked to this step in the database
5. H+ + coumarinate => coumarin + H2O (RXN-8037; spontaneous)

Genes (4): ONIVA05G22460, ONIVA01G27040, ONIVA01G27080, ONIVA01G24800
